A KEGG organism pathway
Organism: Anopheles arabiensis (Eukaryotes > Animals > Insects > Diptera)
Projected from a reference pathway through KEGG orthologs, so not all of it need apply to this organism.

Reaction sequence 1:
(1) Tetrahydrofolate <=> 5,10-Methylenetetrahydrofolate. 5,10-Methylenetetrahydrofolate + Glycine + H2O <=> Tetrahydrofolate + L-Serine (R00945, EC 2.1.2.1). Catalysed by glycine hydroxymethyltransferase: Shmt (120906216).
(2) 5,10-Methylenetetrahydrofolate <=> 5,10-Methenyltetrahydrofolate. 5,10-Methylenetetrahydrofolate + NADP+ <=> 5,10-Methenyltetrahydrofolate + NADPH (R01220, EC 1.5.1.5). Catalysed by methylenetetrahydrofolate dehydrogenase (NADP+) / methenyltetrahydrofolate cyclohydrolase / formyltetrahydrofolate synthetase: pug (120904090). Alternatively: 5,10-Methylenetetrahydrofolate + NAD+ <=> 5,10-Methenyltetrahydrofolate + NADH (R01218, EC 1.5.1.15). Catalysed by methylenetetrahydrofolate dehydrogenase(NAD+) / 5,10-methenyltetrahydrofolate cyclohydrolase: Nmdmc (120898050).
(3) 5,10-Methenyltetrahydrofolate <=> 10-Formyltetrahydrofolate. 5,10-Methenyltetrahydrofolate + H2O <=> 10-Formyltetrahydrofolate + H+ (R01655, EC 3.5.4.9). Catalysed by methylenetetrahydrofolate dehydrogenase (NADP+) / methenyltetrahydrofolate cyclohydrolase / formyltetrahydrofolate synthetase: pug; methylenetetrahydrofolate dehydrogenase(NAD+) / 5,10-methenyltetrahydrofolate cyclohydrolase: Nmdmc.
(4) 10-Formyltetrahydrofolate <=> Tetrahydrofolate. Tetrahydrofolate + Formate + ATP <=> ADP + Orthophosphate + 10-Formyltetrahydrofolate (R00943, EC 6.3.4.3). Catalysed by methylenetetrahydrofolate dehydrogenase (NADP+) / methenyltetrahydrofolate cyclohydrolase / formyltetrahydrofolate synthetase: pug.

Reaction sequence 2 (genes listed for only part of it):
(1) L-Methionine => S-Adenosyl-L-methionine. Orthophosphate + Diphosphate + S-Adenosyl-L-methionine <=> ATP + L-Methionine + H2O (R00177, EC 2.5.1.6). Catalysed by S-adenosylmethionine synthetase: Sam-S (120904980).
(2) S-Adenosyl-L-methionine => S-Adenosyl-L-homocysteine. Reaction R04858. No gene is listed for this step.
(3) S-Adenosyl-L-homocysteine => L-Homocysteine. S-Adenosyl-L-homocysteine + H2O <=> Adenosine + L-Homocysteine (R00192, EC 3.13.2.1). Catalysed by adenosylhomocysteinase: Ahcy (120905672), 120906093.
(4) L-Serine + L-Homocysteine => L-Cystathionine. L-Serine + L-Homocysteine <=> L-Cystathionine + H2O (R01290, EC 4.2.1.22). Catalysed by cystathionine beta-synthase: 120906379.

Further reactions:
  Sarcosine => Glycine. Sarcosine + Tetrahydrofolate + Electron-transferring flavoprotein <=> Glycine + 5,10-Methylenetetrahydrofolate + Reduced electron-transferring flavoprotein (R00611, EC 1.5.8.3). Catalysed by sarcosine dehydrogenase: Sardh (120907545).
  L-Cystathionine => L-Cysteine. L-Cystathionine + H2O <=> L-Cysteine + Ammonia + 2-Oxobutanoate (R01001, EC 4.4.1.1). Catalysed by cystathionine gamma-lyase: Cth (120900779).
  Betaine aldehyde => Betaine. Betaine aldehyde + NAD+ + H2O <=> Betaine + NADH + 2 H+ (R02565, EC 1.2.1.8). Catalysed by aldehyde dehydrogenase family 7 member A1: Aldh7A1 (120905741).
  Betaine aldehyde => Betaine. Betaine aldehyde + NADP+ + H2O <=> Betaine + NADPH + 2 H+ (R02566, EC 1.2.1.8). Catalysed by aldehyde dehydrogenase family 7 member A1: Aldh7A1.
  Tetrahydrofolate <=> 5,10-Methylenetetrahydrofolate. [Protein]-S8-aminomethyldihydrolipoyllysine + Tetrahydrofolate <=> Dihydrolipoylprotein + 5,10-Methylenetetrahydrofolate + Ammonia (R04125, EC 2.1.2.10). Catalysed by glycine cleavage system T protein (aminomethyltransferase): 120898508.
  5,10-Methylenetetrahydrofolate <=> Dihydrofolate. dUMP + 5,10-Methylenetetrahydrofolate <=> Dihydrofolate + dTMP (R02101, EC 2.1.1.45). Catalysed by thymidylate synthase: 120900193.
  Dihydrofolate <=> Tetrahydrofolate. Tetrahydrofolate + NAD+ <=> Dihydrofolate + NADH + H+ (R00936, EC 1.5.1.3). Catalysed by dihydrofolate reductase: Dhfr (120904953).
  Dihydrofolate <=> Tetrahydrofolate. Tetrahydrofolate + NADP+ <=> Dihydrofolate + NADPH + H+ (R00939, EC 1.5.1.3). Catalysed by dihydrofolate reductase: Dhfr.
  5,10-Methenyltetrahydrofolate => Folinic acid. Folinic acid <=> 5,10-Methenyltetrahydrofolate + H2O (R02300, EC 2.1.2.10). Catalysed by glycine cleavage system T protein (aminomethyltransferase): 120898508.
  Folinic acid => 5,10-Methenyltetrahydrofolate. ATP + Folinic acid + H+ <=> ADP + Orthophosphate + 5,10-Methenyltetrahydrofolate (R02301, EC 6.3.3.2). Catalysed by 5-formyltetrahydrofolate cyclo-ligase: Mthfs (120895135).
  5,10-Methenyltetrahydrofolate => Tetrahydrofolate. 5'-Phosphoribosylglycinamide + 5,10-Methenyltetrahydrofolate + H2O <=> 5'-Phosphoribosyl-N-formylglycinamide + Tetrahydrofolate (R04326, EC 2.1.2.2). Catalysed by phosphoribosylamine--glycine ligase / phosphoribosylglycinamide formyltransferase / phosphoribosylformylglycinamidine cyclo-ligase: Gart (120899923).
  10-Formyltetrahydrofolate => Tetrahydrofolate. 10-Formyltetrahydrofolate + NADP+ + H2O <=> Tetrahydrofolate + CO2 + NADPH + H+ (R00941, EC 1.5.1.6). Catalysed by formyltetrahydrofolate dehydrogenase: 120902656.
  10-Formyltetrahydrofolate <=> Tetrahydrofolate. 10-Formyltetrahydrofolate + 5'-Phosphoribosylglycinamide <=> Tetrahydrofolate + 5'-Phosphoribosyl-N-formylglycinamide (R04325, EC 2.1.2.2). Catalysed by phosphoribosylamine--glycine ligase / phosphoribosylglycinamide formyltransferase / phosphoribosylformylglycinamidine cyclo-ligase: Gart.
  10-Formyltetrahydrofolate <=> Tetrahydrofolate. 10-Formyltetrahydrofolate + 1-(5'-Phosphoribosyl)-5-amino-4-imidazolecarboxamide <=> Tetrahydrofolate + 1-(5'-Phosphoribosyl)-5-formamido-4-imidazolecarboxamide (R04560, EC 2.1.2.3). Catalysed by phosphoribosylaminoimidazolecarboxamide formyltransferase / IMP cyclohydrolase: 120905544.
  Glycine + S-Adenosyl-L-methionine => Sarcosine + S-Adenosyl-L-homocysteine. S-Adenosyl-L-methionine + Glycine <=> S-Adenosyl-L-homocysteine + Sarcosine (R00367, EC 2.1.1.20). Catalysed by glycine N-methyltransferase: 120896517.
  L-Homocysteine => L-Methionine. S-Methyl-L-methionine + L-Homocysteine <=> 2 L-Methionine (R11063, EC 2.1.1.10). Catalysed by homocysteine S-methyltransferase: 120904829.
  Folate => Tetrahydrofolate. Tetrahydrofolate + 2 NAD+ <=> Folate + 2 NADH + 2 H+ (R00937, EC 1.5.1.3). Catalysed by dihydrofolate reductase: Dhfr.
  Folate => Tetrahydrofolate. Tetrahydrofolate + 2 NADP+ <=> Folate + 2 NADPH + 2 H+ (R00940, EC 1.5.1.3). Catalysed by dihydrofolate reductase: Dhfr.
  Folate <=> Dihydrofolate. Dihydrofolate + NAD+ <=> Folate + NADH + H+ (R02235, EC 1.5.1.3). Catalysed by dihydrofolate reductase: Dhfr.
  Folate <=> Dihydrofolate. Dihydrofolate + NADP+ <=> Folate + NADPH + H+ (R02236, EC 1.5.1.3). Catalysed by dihydrofolate reductase: Dhfr.

Other genes on the map:
  120894136: glycine dehydrogenase (decarboxylating), mitochondrial [K00281; EC 1.4.4.2]
  120904676: dihydrolipoyl dehydrogenase, mitochondrial [K00382; EC 1.8.1.4]
  ppl (120893379): glycine cleavage system H protein [K02437]

The pathway described above: One carbon pool by folate - Anopheles arabiensis
KEGG pathway aara00670
Class: Metabolism > Metabolism of cofactors and vitamins

Modules complete in this genome:
  Methionine degradation (M00035)
  C1-unit interconversion, eukaryotes (M00141)
  Cysteine biosynthesis, homocysteine + serine => cysteine (M00338)
  Glycine cleavage system (M00621)
